L-valine biosynthesis in Salsuginibacillus halophilus

Class: Amino-acid biosynthesis. Proteins placed by automatic annotation (unreviewed entries).

Sub-pathway: L-valine from pyruvate
Step 1 of 4: acetolactate synthase (EC 2.2.1.6). Genes: B0H94_10970 (A0A2P8HCP7), B0H94_10971 (A0A2P8HCQ0)
  2 pyruvate + H(+) = (2S)-2-acetolactate + CO2 [RHEA:25249]
Step 2 of 4: ketol-acid reductoisomerase (NADP(+)) (EC 1.1.1.86); ketol-acid reductoisomerase [NAD(P)(+)] (EC 1.1.1.383). Genes: ilvC (B0H94_10969, A0A2P8HCW8)
  (2R)-2,3-dihydroxy-3-methylbutanoate + NADP(+) = (2S)-2-acetolactate + NADPH + H(+) [RHEA:22068]
  (2R,3R)-2,3-dihydroxy-3-methylpentanoate + NADP(+) = (S)-2-ethyl-2-hydroxy-3-oxobutanoate + NADPH + H(+) [RHEA:13493]
Step 3 of 4: dihydroxy-acid dehydratase (EC 4.2.1.9). Genes: ilvD (B0H94_10660, A0A2P8HHV2)
  (2R)-2,3-dihydroxy-3-methylbutanoate = 3-methyl-2-oxobutanoate + H2O [RHEA:24809]
  (2R,3R)-2,3-dihydroxy-3-methylpentanoate = (S)-3-methyl-2-oxopentanoate + H2O [RHEA:27694]
Step 4 of 4: branched-chain-amino-acid transaminase (EC 2.6.1.42). Genes: B0H94_105222 (A0A2P8HLH2)
  L-isoleucine + 2-oxoglutarate = (S)-3-methyl-2-oxopentanoate + L-glutamate [RHEA:24801]
  L-leucine + 2-oxoglutarate = 4-methyl-2-oxopentanoate + L-glutamate [RHEA:18321]
  L-valine + 2-oxoglutarate = 3-methyl-2-oxobutanoate + L-glutamate [RHEA:24813]
Step 4 of 4: branched-chain-amino-acid transaminase (EC 2.6.1.42). Genes: ilvE (B0H94_10973, A0A2P8HCP5)
  L-valine + 2-oxoglutarate = 3-methyl-2-oxobutanoate + L-glutamate [RHEA:24813]
  L-leucine + 2-oxoglutarate = 4-methyl-2-oxopentanoate + L-glutamate [RHEA:18321]
  L-isoleucine + 2-oxoglutarate = (S)-3-methyl-2-oxopentanoate + L-glutamate [RHEA:24801]
